Lysine biosynthesis - Providencia huaxiensis
KEGG pathway prq00300
Organism: Providencia huaxiensis (Prokaryotes > Bacteria > Enterobacteria > Providencia)
Genes are placed on KEGG's reference pathway by orthology. The organism may not use every step.
Class: Metabolism > Amino acid metabolism

[Lysine biosynthesis, succinyl-DAP pathway, aspartate => lysine (module M00016, complete in this genome)]
Step 1: L-Aspartate => 4-Phospho-L-aspartate. ATP + L-Aspartate <=> ADP + 4-Phospho-L-aspartate (R00480, EC 2.7.2.4). Catalysed by aspartate kinase: lysC (CYG50_13955); bifunctional aspartokinase / homoserine dehydrogenase 1: thrA (CYG50_12385); bifunctional aspartokinase / homoserine dehydrogenase 2: CYG50_17140.
Step 2: 4-Phospho-L-aspartate => L-Aspartate 4-semialdehyde. L-Aspartate 4-semialdehyde + Orthophosphate + NADP+ <=> 4-Phospho-L-aspartate + NADPH + H+ (R02291, EC 1.2.1.11). Catalysed by aspartate-semialdehyde dehydrogenase: asd (CYG50_16155).
Step 3: L-Aspartate 4-semialdehyde => (2S,4S)-4-Hydroxy-2,3,4,5-tetrahydrodipicolinate. L-Aspartate 4-semialdehyde + Pyruvate <=> (2S,4S)-4-Hydroxy-2,3,4,5-tetrahydrodipicolinate + H2O (R10147, EC 4.3.3.7). Catalysed by 4-hydroxy-tetrahydrodipicolinate synthase: dapA (CYG50_03945), dapA (CYG50_06825).
Step 4: (2S,4S)-4-Hydroxy-2,3,4,5-tetrahydrodipicolinate => 2,3,4,5-Tetrahydrodipicolinate. 2,3,4,5-Tetrahydrodipicolinate + NAD+ + H2O <=> (2S,4S)-4-Hydroxy-2,3,4,5-tetrahydrodipicolinate + NADH + H+ (R04198, EC 1.17.1.8). Catalysed by 4-hydroxy-tetrahydrodipicolinate reductase: dapB (CYG50_12230). Alternatively: 2,3,4,5-Tetrahydrodipicolinate + NADP+ + H2O <=> (2S,4S)-4-Hydroxy-2,3,4,5-tetrahydrodipicolinate + NADPH + H+ (R04199, EC 1.17.1.8). Catalysed by 4-hydroxy-tetrahydrodipicolinate reductase: dapB.
Step 5: 2,3,4,5-Tetrahydrodipicolinate => N-Succinyl-2-L-amino-6-oxoheptanedioate. Succinyl-CoA + 2,3,4,5-Tetrahydrodipicolinate + H2O <=> CoA + N-Succinyl-2-L-amino-6-oxoheptanedioate (R04365, EC 2.3.1.117). Catalysed by 2,3,4,5-tetrahydropyridine-2,6-dicarboxylate N-succinyltransferase: dapD (CYG50_20740).
Step 6: N-Succinyl-2-L-amino-6-oxoheptanedioate <=> N-Succinyl-LL-2,6-diaminoheptanedioate. N-Succinyl-LL-2,6-diaminoheptanedioate + 2-Oxoglutarate <=> N-Succinyl-2-L-amino-6-oxoheptanedioate + L-Glutamate (R04475, EC 2.6.1.17). Catalysed by acetylornithine/N-succinyldiaminopimelate aminotransferase: CYG50_14465.
Step 7: N-Succinyl-LL-2,6-diaminoheptanedioate => LL-2,6-Diaminoheptanedioate. N-Succinyl-LL-2,6-diaminoheptanedioate + H2O <=> Succinate + LL-2,6-Diaminoheptanedioate (R02734, EC 3.5.1.18). Catalysed by succinyl-diaminopimelate desuccinylase: dapE (CYG50_04015).
Step 8: LL-2,6-Diaminoheptanedioate <=> meso-2,6-Diaminoheptanedioate (R02735, EC 5.1.1.7). Catalysed by diaminopimelate epimerase: dapF (CYG50_17760).
Step 9: meso-2,6-Diaminoheptanedioate => L-Lysine. meso-2,6-Diaminoheptanedioate <=> L-Lysine + CO2 (R00451, EC 4.1.1.20). Catalysed by diaminopimelate decarboxylase: lysA (CYG50_11025).

[Further reactions]
- L-2-Amino-6-oxoheptanedioate <=> meso-2,6-Diaminoheptanedioate. meso-2,6-Diaminoheptanedioate + NADP+ + H2O <=> L-2-Amino-6-oxoheptanedioate + Ammonia + NADPH + H+ (R02755, EC 1.4.1.16). Catalysed by diaminopimelate dehydrogenase: CYG50_21290.
- meso-2,6-Diaminoheptanedioate => UDP-N-acetylmuramoyl-L-alanyl-gamma-D-glutamyl-meso-2,6-diaminopimelate. ATP + UDP-N-acetylmuramoyl-L-alanyl-D-glutamate + meso-2,6-Diaminoheptanedioate <=> ADP + Orthophosphate + UDP-N-acetylmuramoyl-L-alanyl-gamma-D-glutamyl-meso-2,6-diaminopimelate (R02788, EC 6.3.2.13). Catalysed by UDP-N-acetylmuramoyl-L-alanyl-D-glutamate--2,6-diaminopimelate ligase: murE (CYG50_22560).
- UDP-N-acetylmuramoyl-L-alanyl-gamma-D-glutamyl-meso-2,6-diaminopimelate => UDP-N-acetylmuramoyl-L-alanyl-D-glutamyl-6-carboxy-L-lysyl-D-alanyl-D-alanine. ATP + UDP-N-acetylmuramoyl-L-alanyl-gamma-D-glutamyl-meso-2,6-diaminopimelate + D-Alanyl-D-alanine <=> ADP + Orthophosphate + UDP-N-acetylmuramoyl-L-alanyl-D-glutamyl-6-carboxy-L-lysyl-D-alanyl-D-alanine (R04617, EC 6.3.2.10). Catalysed by UDP-N-acetylmuramoyl-tripeptide--D-alanyl-D-alanine ligase: murF (CYG50_22565).
- L-Homoserine <=> L-Aspartate 4-semialdehyde. L-Homoserine + NAD+ <=> L-Aspartate 4-semialdehyde + NADH + H+ (R01773, EC 1.1.1.3). Catalysed by bifunctional aspartokinase / homoserine dehydrogenase 1: thrA; bifunctional aspartokinase / homoserine dehydrogenase 2: CYG50_17140.
- L-Homoserine <=> L-Aspartate 4-semialdehyde. L-Homoserine + NADP+ <=> L-Aspartate 4-semialdehyde + NADPH + H+ (R01775, EC 1.1.1.3). Catalysed by bifunctional aspartokinase / homoserine dehydrogenase 1: thrA; bifunctional aspartokinase / homoserine dehydrogenase 2: CYG50_17140.

[Modules complete in this genome]
- Lysine biosynthesis, DAP dehydrogenase pathway, aspartate => lysine (M00526)
- Lysine biosynthesis, succinyl-DAP pathway, aspartate => lysine (M00016)
